Choline biosynthesis III

Organism: Cannabis sativa
Source: Plant Reactome R-CSC-1119276; GO: choline biosynthetic process (GO:0042425)

Inferred computationally, by protein orthology, from the curated rice pathway; names of forms and residue numbers follow that pathway's proteins.

Part of: Fatty acid and lipid metabolism

Steps in order:

Step 1: phosphoryl-choline+CTP->CDP-choline+diphosphate
Equation: ChoP + CTP -> CDP-Cho + PPi
Location: cytosol
Catalysed by: LOC115699298, choline-phosphate cytidylyltransferase activity (EC 2.7.7.15)
Where:
  ChoP = phosphocholine
  CDP-Cho = CDP-choline
Follows, from another pathway: Choline biosynthesis I
Followed by: step 2

Step 2: CDP-choline+1,2-diacylglycerol->phosphatidylcholine+CMP
Equation: DAG + CDP-Cho -> PC + CMP
Location: cytosol
Catalysed by: LOC115700577, diacylglycerol cholinephosphotransferase activity (EC 2.7.8.2)
Where:
  DAG = 1,2-diacyl-sn-glycerol
  PC = 1,2-diacyl-sn-glycero-3-phosphocholine
  CMP = cytidine 5'-monophosphate(2-)
Followed by: step 3

Step 3: phosphatidylcholine+H2O->choline+1,2-diacylglycerol-3-phosphate
Equation: PC [cytosol] + H2O -> PA [cytosol] + Cho [cytosol]
Catalysed by: phospholipase D [cytosol], D-type glycerophospholipase activity (EC 3.1.4.4)
Where:
  PA = phosphatidate(2-)
  Cho = choline
  phospholipase D = any of LOC115702790, Homologues of phospholipase D, evm.TU.02.2586
  Homologues of phospholipase D = any of evm.TU.08.559, evm.TU.02.3129

Participating genes (8): LOC115699298, LOC115700577, LOC115702790, evm.TU.02.2586, evm.TU.02.3129, evm.TU.05.1544, evm.TU.08.559, evm.TU.08.673